Organism: Snodgrassella alvi. Proteins placed by automatic annotation (unreviewed entries).

Sub-pathway: hydrogen sulfide from sulfite (NADPH route)
Step 1 of 1: assimilatory sulfite reductase (NADPH) (EC 1.8.1.2). Genes: cysI (BHC54_01000, A0A2N9X943), BHC54_01385 (A0A2N9X9B0)
  hydrogen sulfide + 3 NADP(+) + 3 H2O = sulfite + 3 NADPH + 4 H(+) [RHEA:13801]

Pathway: hydrogen sulfide biosynthesis (sulfur metabolism) in Snodgrassella alvi.
